Monobactam biosynthesis - Paroceanicella profunda
KEGG pathway ppru00261
Organism: Paroceanicella profunda (Prokaryotes > Bacteria > Alphaproteobacteria > Paroceanicella)
Genes are placed on KEGG's reference pathway by orthology. The organism may not use every step.
Class: Metabolism > Biosynthesis of other secondary metabolites

Monobactams are beta-lactam antibiotics containing a monocyclic beta-lactam nucleus, which is structurally different from penicillin and cephalosporin core structures with another fused ring. This diagram shows biosynthesis of nocardicin A, a naturally occurring monobactam, via the pentapeptide formed by condensation of L-4-hydroxyphenylglycine (L-pHPG), L-arginine and L-serine. Other naturally occurring monobactams are also shown but the biosynthetic pathway is not yet fully characterized. Sulfazecin and other 3-aminomonobactamic acid derivatives are derived from serine or threonine, and tabtoxinine-beta-lactam is a phytotoxin. Aztreonam, a synthetic monobactam originally isolated as SQ 26,180 from Chromobacterium violaceum, is the first clinically used monobactam.

Reactions:
  L-Aspartate => 4-Phospho-L-aspartate. ATP + L-Aspartate <=> ADP + 4-Phospho-L-aspartate (R00480, EC 2.7.2.4). Catalysed by aspartate kinase: FDP22_09340.
  Sulfate => Adenylyl sulfate. ATP + Sulfate <=> Diphosphate + Adenylyl sulfate (R00529, EC 2.7.7.4). Catalysed by sulfate adenylyltransferase: FDP22_02880.
  Pyruvate + L-Aspartate 4-semialdehyde => (2S,4S)-4-Hydroxy-2,3,4,5-tetrahydrodipicolinate. L-Aspartate 4-semialdehyde + Pyruvate <=> (2S,4S)-4-Hydroxy-2,3,4,5-tetrahydrodipicolinate + H2O (R10147, EC 4.3.3.7). Catalysed by 4-hydroxy-tetrahydrodipicolinate synthase: FDP22_04795, FDP22_10025, FDP22_19325, FDP22_23940, FDP22_24315.
  (2S,4S)-4-Hydroxy-2,3,4,5-tetrahydrodipicolinate => 2,3,4,5-Tetrahydrodipicolinate. 2,3,4,5-Tetrahydrodipicolinate + NAD+ + H2O <=> (2S,4S)-4-Hydroxy-2,3,4,5-tetrahydrodipicolinate + NADH + H+ (R04198, EC 1.17.1.8). Catalysed by 4-hydroxy-tetrahydrodipicolinate reductase: FDP22_17640.
  (2S,4S)-4-Hydroxy-2,3,4,5-tetrahydrodipicolinate => 2,3,4,5-Tetrahydrodipicolinate. 2,3,4,5-Tetrahydrodipicolinate + NADP+ + H2O <=> (2S,4S)-4-Hydroxy-2,3,4,5-tetrahydrodipicolinate + NADPH + H+ (R04199, EC 1.17.1.8). Catalysed by 4-hydroxy-tetrahydrodipicolinate reductase: FDP22_17640.

Other genes on the map:
  FDP22_08155: aspartate-semialdehyde dehydrogenase [K00133; EC 1.2.1.11]

Compounds on the reference map, across all species:
S-Adenosyl-L-methionine; Pyruvate; L-Aspartate; Sulfate; L-Arginine; L-Serine; L-Tyrosine; L-Threonine; Adenylyl sulfate; L-Aspartate 4-semialdehyde; Isonocardicin A; 3-(4-Hydroxyphenyl)pyruvate; Nocardicin E; Nocardicin A; 4-Phospho-L-aspartate; (S)-4-Hydroxymandelate; 4-Hydroxyphenylglyoxylate; 2,3,4,5-Tetrahydrodipicolinate; N-Acetyl-L-2-amino-6-oxopimelate; L-4-Hydroxyphenylglycine; SQ 26180; Nocardicin C; Isonocardicin C; Nocardicin G; (2S,4S)-4-Hydroxy-2,3,4,5-tetrahydrodipicolinate; C20911; C20912; C20913; C20914; C20915; C20916; Tabtoxin; Tabtoxinine-beta-lactam; Isotabtoxin; Tabtoxinine-delta-lactam; N1-Acetyl-tabtoxinine-beta-lactam; Sulfazecin; MM 42842; 3alpha-Hydroxy-3-aminoacylmonobactamic acid

Related pathways:
  Alanine, aspartate and glutamate metabolism; Glycine, serine and threonine metabolism; Lysine biosynthesis; Phenylalanine, tyrosine and tryptophan biosynthesis
